Organism: Acinetobacter beijerinckii CIP 110307. Proteins placed by automatic annotation (unreviewed entries).

Sub-pathway: L-leucine from 3-methyl-2-oxobutanoate
Step 1 of 4: 2-isopropylmalate synthase (EC 2.3.3.13). Genes: leuA (F933_01316, N9FHR2)
  3-methyl-2-oxobutanoate + acetyl-CoA + H2O = (2S)-2-isopropylmalate + CoA + H(+) [RHEA:21524]
Step 2 of 4: 3-isopropylmalate dehydratase (EC 4.2.1.33). Genes: leuD (F933_02277, N9E7Y7), leuC (F933_02276, N9E8L4)
  (2R,3S)-3-isopropylmalate = (2S)-2-isopropylmalate [RHEA:32287]
Step 3 of 4: 3-isopropylmalate dehydrogenase (EC 1.1.1.85). Genes: leuB (F933_02279, N9FGW5)
  (2R,3S)-3-isopropylmalate + NAD(+) = 4-methyl-2-oxopentanoate + CO2 + NADH [RHEA:32271]
Step 4 of 4: branched-chain-amino-acid transaminase (EC 2.6.1.42). Genes: ilvE (F933_02411, N9FDZ1)
  L-leucine + 2-oxoglutarate = 4-methyl-2-oxopentanoate + L-glutamate [RHEA:18321]
  L-isoleucine + 2-oxoglutarate = (S)-3-methyl-2-oxopentanoate + L-glutamate [RHEA:24801]
  L-valine + 2-oxoglutarate = 3-methyl-2-oxobutanoate + L-glutamate [RHEA:24813]

Pathway: L-leucine biosynthesis (amino-acid biosynthesis) in Acinetobacter beijerinckii CIP 110307.
